Glutathione metabolism - Sphingomonas sp. KC8
KEGG pathway spkc00480
Organism: Sphingomonas sp. KC8 (Prokaryotes > Bacteria > Alphaproteobacteria > Sphingomonas)
Genes are placed on KEGG's reference pathway by orthology. The organism may not use every step.
Class: Metabolism > Metabolism of other amino acids

Glutathione biosynthesis, glutamate => glutathione (module M00118, complete in this genome)
1. L-Glutamate => gamma-L-Glutamyl-L-cysteine. ATP + L-Glutamate + L-Cysteine <=> ADP + Orthophosphate + gamma-L-Glutamyl-L-cysteine (R00894, EC 6.3.2.2). Catalysed by glutamate---cysteine ligase: KC8_15025.
2. gamma-L-Glutamyl-L-cysteine => Glutathione. ATP + gamma-L-Glutamyl-L-cysteine + Glycine <=> ADP + Orthophosphate + Glutathione (R00497, EC 6.3.2.3). Catalysed by glutathione synthase: KC8_18850.

Further reactions
NADPH + Glutathione disulfide => NADP+ + Glutathione. 2 Glutathione + NADP+ <=> Glutathione disulfide + NADPH + H+ (R00115, EC 1.8.1.7). Catalysed by glutathione reductase (NADPH): KC8_02695.
Glutathione => Glutathione disulfide. Hydrogen peroxide + 2 Glutathione <=> Glutathione disulfide + 2 H2O (R00274, EC 1.11.1.9). Catalysed by glutathione peroxidase: KC8_07495, KC8_07540, KC8_07945.
Glutathione => Cys-Gly + L-Glutamate. Glutathione + H2O <=> Cys-Gly + L-Glutamate (R00494, EC 3.4.19.13). Catalysed by gamma-glutamyltranspeptidase / glutathione hydrolase: KC8_04735, KC8_11595.
Cys-Gly => Glycine + L-Cysteine. Cys-Gly + H2O <=> L-Cysteine + Glycine (R00899, EC 3.4.11.1, 3.4.11.2). Catalysed by leucyl aminopeptidase: KC8_04900, KC8_07355; aminopeptidase N: KC8_19925.
Glutathione + L-Amino acid => (5-L-Glutamyl)-L-amino acid + Cys-Gly. Glutathione + L-Amino acid <=> Cys-Gly + (5-L-Glutamyl)-L-amino acid (R01262, EC 2.3.2.2). Catalysed by gamma-glutamyltranspeptidase / glutathione hydrolase: KC8_04735, KC8_11595.
RX + Glutathione => R-S-Glutathione. RX + Glutathione <=> Halide + R-S-Glutathione (R03522, EC 2.5.1.18). Catalysed by glutathione S-transferase: KC8_00060, KC8_02890, KC8_07030, KC8_08395, KC8_11675, KC8_12440, KC8_15710, KC8_17680, KC8_18815, KC8_19760.
R-S-Glutathione => R-S-Cysteinylglycine + L-Glutamate. R-S-Glutathione + H2O <=> R-S-Cysteinylglycine + L-Glutamate (R03916, EC 2.3.2.2). Catalysed by gamma-glutamyltranspeptidase / glutathione hydrolase: KC8_04735, KC8_11595.
R-S-Cysteinylglycine => S-Substituted L-cysteine + Glycine. R-S-Cysteinylglycine + H2O <=> S-Substituted L-cysteine + Glycine (R04951, EC 3.4.11.1, 3.4.11.2). Catalysed by leucyl aminopeptidase: KC8_04900, KC8_07355; aminopeptidase N: KC8_19925.
Glutathione => Glutathione disulfide. 2 Glutathione + ROOH <=> Glutathione disulfide + H2O + ROH (R12578, EC 1.11.1.27). Catalysed by glutaredoxin/glutathione-dependent peroxiredoxin: KC8_05480.
NADP+ => NADPH. Isocitrate + NADP+ <=> 2-Oxoglutarate + CO2 + NADPH + H+ (R00267, EC 1.1.1.42). Catalysed by isocitrate dehydrogenase: KC8_19895.
NADP+ => NADPH. 6-Phospho-D-gluconate + NADP+ <=> D-Ribulose 5-phosphate + CO2 + NADPH + H+ (R01528, EC 1.1.1.44). Catalysed by 6-phosphogluconate dehydrogenase: KC8_13155.
NADP+ => NADPH. beta-D-Glucose 6-phosphate + NADP+ <=> D-Glucono-1,5-lactone 6-phosphate + NADPH + H+ (R02736, EC 1.1.1.363, 1.1.1.49). Catalysed by glucose-6-phosphate 1-dehydrogenase: KC8_11855.
L-Ornithine => Putrescine. L-Ornithine <=> Putrescine + CO2 (R00670, EC 4.1.1.17). Catalysed by ornithine decarboxylase: KC8_01340.
Putrescine => Spermidine. S-Adenosylmethioninamine + Putrescine <=> 5'-Methylthioadenosine + Spermidine (R01920, EC 2.5.1.16). Catalysed by spermidine synthase: KC8_18380.
Cadaverine => Aminopropylcadaverine. S-Adenosylmethioninamine + Cadaverine <=> 5'-Methylthioadenosine + Aminopropylcadaverine (R08359, EC 2.5.1.16). Catalysed by spermidine synthase: KC8_18380.

Compounds on the reference map, across all species
NADPH; NADP+; Acetyl-CoA; L-Glutamate; Glycine; Glutathione; Ascorbate; L-Ornithine; L-Cysteine; Glutathione disulfide; Putrescine; L-Amino acid; Spermidine; gamma-L-Glutamyl-L-cysteine; Spermine; RX; Cys-Gly; Cadaverine; 5-Oxoproline; Trypanothione; R-S-Glutathione; Trypanothione disulfide; Bis-gamma-glutamylcystine; (5-L-Glutamyl)-L-amino acid; Dehydroascorbate; S-Substituted L-cysteine; S-Substituted N-acetyl-L-cysteine; R-S-Cysteinylglycine; Glutathionylspermidine; Glutathionylspermine; Bis(glutathionyl)spermine; Bis(glutathionyl)spermine disulfide; Aminopropylcadaverine; Glutathionylaminopropylcadaverine; Homotrypanothione; Homotrypanothione disulfide; Tryparedoxin; Tryparedoxin disulfide

Modules complete in this genome
Glutathione biosynthesis, glutamate => glutathione (M00118)

Related pathways
Arginine biosynthesis; Alanine, aspartate and glutamate metabolism; Cysteine and methionine metabolism; Taurine and hypotaurine metabolism; Cyanoamino acid metabolism
